Organism: Escherichia coli (strain UTI89 / UPEC)
Category: Metabolite Pathway / Metabolic
Propagated by homology from SMP0246328

Reactions among these elements
1. Acetoacetyl-CoA => Coenzyme A + Acetyl-CoA; catalyst: acetyl-CoA acetyltransferase
2. Acetoacetyl-CoA + Coenzyme A <=> 2 Acetyl-CoA; catalyst: acetyl-CoA acetyltransferase, Acetyl-CoA acetyltransferase

Proteins
3-ketoacyl-CoA thiolase (fadI, Q1R971); Transport protein; Acetyl-coenzyme A synthetase; Carnitinyl-CoA dehydratase; S-(hydroxymethyl)glutathione dehydrogenase; Fatty acid oxidation complex subunit alpha; Acetyl-CoA acetyltransferase; Acyl-CoA dehydrogenase

Genes in the diagram
ygcS, acs, yjiM, caiD, frmA, menB, fadJ, atoB, UTI89_C2218, UTI89_C2220

Compounds and other labels in the diagram
3-Hydroxypimelyl-CoA; 3-Oxopimelyl-CoA; 6-Oxocyclohex-1-ene-1-carboxyl-CoA; Acetoacetyl-CoA; Acetyl-CoA; Adenosine diphosphate; Adenosine monophosphate; Adenosine triphosphate; Benzoyl-CoA; Carbon dioxide; Coenzyme A; Crotonoyl-CoA; diphosphate; FAD; Glutaryl-CoA; Hydrogen Ion; NAD; NADH; NADP; NADPH; Oxidized ferredoxin; Phosphate; Reduced ferredoxin; Water

Description
Benzoate, an environmental pollutant, is utilized by bacteria such as Aromatoleum aromaticum to yield energy and carbon. While the precise transport mechanisms remain under research, it is proposed that benzoate is transported across the cell membrane passively or actively via transport proteins such as permeases and porins. Benzoate is then converted to benzoyl-CoA by benzoate-CoA ligase. Benzoyl-CoA then undergoes further degradation, catalyzed by enzymes like benzoyl-CoA reductase, leading to the formation of intermediate cyclohexane compounds which are ultimately converted into central metabolites that can enter the citrate cycle for further energy generation

Pathway: Benzoate degradation I (SMP0525344)